A KEGG organism pathway
Organism: Streptomyces clavuligerus (Prokaryotes > Bacteria > Actinomycetota > Streptomyces)
Derived from the reference map by orthology, which does not show that the pathway is active here.

[Reaction sequence 1 (genes listed for only part of it)]
1) Sulfur-carrier protein => Adenylyl-[sulfur-carrier protein]. Reaction R07459. No gene is listed for this step.
2) Adenylyl-[sulfur-carrier protein] => Thiocarboxy-[sulfur-carrier protein]. Reaction R07461. No gene is listed for this step.
3) New starting compound: Glycine => Iminoglycine. Glycine + Oxygen <=> Iminoglycine + Hydrogen peroxide (R07463, EC 1.4.3.19). Catalysed by glycine oxidase: BB341_21495.
4) 1-Deoxy-D-xylulose 5-phosphate + Iminoglycine + Thiocarboxy-[sulfur-carrier protein] => 2-[(2R,5Z)-2-Carboxy-4-methylthiazol-5(2H)-ylidene]ethyl phosphate. 1-Deoxy-D-xylulose 5-phosphate + Iminoglycine + Thiocarboxy-[sulfur-carrier protein] <=> 2-[(2R,5Z)-2-Carboxy-4-methylthiazol-5(2H)-ylidene]ethyl phosphate + Sulfur-carrier protein + 2 H2O (R10247, EC 2.8.1.10). Catalysed by thiazole synthase: BB341_21485.
5) 2-[(2R,5Z)-2-Carboxy-4-methylthiazol-5(2H)-ylidene]ethyl phosphate => 2-(2-Carboxy-4-methylthiazol-5-yl)ethyl phosphate. Reaction R09977. No gene is listed for this step.
6) New starting compound: Aminoimidazole ribotide => 4-Amino-2-methyl-5-(phosphooxymethyl)pyrimidine. Aminoimidazole ribotide + S-Adenosyl-L-methionine <=> 4-Amino-2-methyl-5-(phosphooxymethyl)pyrimidine + 5'-Deoxyadenosine + L-Methionine + Formate + CO (R03472, EC 4.1.99.17). Catalysed by phosphomethylpyrimidine synthase: BB341_14240.
7) 4-Amino-2-methyl-5-(phosphooxymethyl)pyrimidine => 4-Amino-5-hydroxymethyl-2-methylpyrimidine diphosphate. ATP + 4-Amino-2-methyl-5-(phosphooxymethyl)pyrimidine <=> ADP + 4-Amino-5-hydroxymethyl-2-methylpyrimidine diphosphate (R04509, EC 2.7.4.7). Catalysed by hydroxymethylpyrimidine/phosphomethylpyrimidine kinase: BB341_06340.
8) 4-Amino-5-hydroxymethyl-2-methylpyrimidine diphosphate + 2-(2-Carboxy-4-methylthiazol-5-yl)ethyl phosphate => Thiamin monophosphate. 4-Amino-5-hydroxymethyl-2-methylpyrimidine diphosphate + 2-(2-Carboxy-4-methylthiazol-5-yl)ethyl phosphate <=> Thiamin monophosphate + Diphosphate + CO2 (R10712, EC 2.5.1.3). Catalysed by thiamine-phosphate pyrophosphorylase: BB341_21515.
9) Thiamin monophosphate => Thiamin diphosphate. ATP + Thiamin monophosphate <=> ADP + Thiamin diphosphate (R00617, EC 2.7.4.16). Catalysed by thiamine-monophosphate kinase: BB341_06345.

[Reaction sequence 2 (genes listed for only part of it)]
1) 5-(2-Hydroxyethyl)-4-methylthiazole => 4-Methyl-5-(2-phosphooxyethyl)thiazole. Reaction R04448. No gene is listed for this step.
2) New starting compound: 4-Amino-5-hydroxymethyl-2-methylpyrimidine => 4-Amino-2-methyl-5-(phosphooxymethyl)pyrimidine. ATP + 4-Amino-5-hydroxymethyl-2-methylpyrimidine <=> ADP + 4-Amino-2-methyl-5-(phosphooxymethyl)pyrimidine (R03471, EC 2.7.1.49). Catalysed by hydroxymethylpyrimidine/phosphomethylpyrimidine kinase: BB341_06340.
3) 4-Amino-2-methyl-5-(phosphooxymethyl)pyrimidine => 4-Amino-5-hydroxymethyl-2-methylpyrimidine diphosphate. Reaction R04509 (BB341_06340), as in step 7 of reaction sequence 1.
4) 4-Amino-5-hydroxymethyl-2-methylpyrimidine diphosphate + 4-Methyl-5-(2-phosphooxyethyl)thiazole => Thiamin monophosphate. 4-Amino-5-hydroxymethyl-2-methylpyrimidine diphosphate + 4-Methyl-5-(2-phosphooxyethyl)thiazole <=> Diphosphate + Thiamin monophosphate (R03223, EC 2.5.1.3). Catalysed by thiamine-phosphate pyrophosphorylase: BB341_21515.

[Further reactions]
Thiamin monophosphate => Thiamine. Thiamin monophosphate + H2O <=> Thiamine + Orthophosphate (R02135, EC 3.1.3.100). Catalysed by ribosome biogenesis GTPase / thiamine phosphate phosphatase: BB341_08375, BB341_04325.
Thiamin diphosphate => Thiamin monophosphate. Thiamin diphosphate + H2O <=> Thiamin monophosphate + Orthophosphate (R00615, EC 3.6.1.-). Catalysed by ribosome biogenesis GTPase / thiamine phosphate phosphatase: BB341_08375, BB341_04325.
Thiamin diphosphate => Thiamin triphosphate. Thiamin diphosphate + ADP <=> Thiamin triphosphate + AMP (R11319, EC 2.7.4.3). Catalysed by adenylate kinase: BB341_10395.
D-Glyceraldehyde 3-phosphate + Pyruvate => 1-Deoxy-D-xylulose 5-phosphate. Pyruvate + D-Glyceraldehyde 3-phosphate <=> 1-Deoxy-D-xylulose 5-phosphate + CO2 (R05636, EC 2.2.1.7). Catalysed by 1-deoxy-D-xylulose-5-phosphate synthase: BB341_04720.
[Enzyme]-cysteine + L-Cysteine => [Enzyme]-S-sulfanylcysteine. [Enzyme]-cysteine + L-Cysteine <=> [Enzyme]-S-sulfanylcysteine + L-Alanine (R07460, EC 2.8.1.7). Catalysed by cysteine desulfurase: BB341_06825, BB341_15880, BB341_21250.

Name of this pathway: Thiamine metabolism - Streptomyces clavuligerus
KEGG pathway sclf00730
Class: Metabolism > Metabolism of cofactors and vitamins
